Pathway: Biotin metabolism - Pseudoalteromonas shioyasakiensis
KEGG pathway psho00780
Organism: Pseudoalteromonas shioyasakiensis (Prokaryotes > Bacteria > other Gammaproteobacteria > Pseudoalteromonas)
Projected from a reference pathway through KEGG orthologs, so not all of it need apply to this organism.
Class: Metabolism > Metabolism of cofactors and vitamins

## Biotin biosynthesis, pimeloyl-ACP/CoA => biotin (module M00123, complete in this genome)
(1) Pimeloyl-[acyl-carrier protein] => 8-Amino-7-oxononanoate. Pimeloyl-[acyl-carrier protein] + L-Alanine <=> 8-Amino-7-oxononanoate + Acyl-carrier protein + CO2 (R10124, EC 2.3.1.47). Catalysed by 8-amino-7-oxononanoate synthase: KQ246_05325.
(2) New starting compound: Pimeloyl-CoA => 8-Amino-7-oxononanoate. Pimeloyl-CoA + L-Alanine <=> 8-Amino-7-oxononanoate + CoA + CO2 (R03210, EC 2.3.1.47). Catalysed by 8-amino-7-oxononanoate synthase: KQ246_05325.
(3) 8-Amino-7-oxononanoate => 7,8-Diaminononanoate. S-Adenosyl-L-methionine + 8-Amino-7-oxononanoate <=> S-Adenosyl-4-methylthio-2-oxobutanoate + 7,8-Diaminononanoate (R03231, EC 2.6.1.62). Catalysed by adenosylmethionine---8-amino-7-oxononanoate aminotransferase: bioA (KQ246_05315).
(4) 7,8-Diaminononanoate => Dethiobiotin. ATP + 7,8-Diaminononanoate + CO2 <=> ADP + Orthophosphate + Dethiobiotin (R03182, EC 6.3.3.3). Catalysed by dethiobiotin synthetase: bioD (KQ246_05335).
(5) Dethiobiotin => Biotin. Dethiobiotin + Sulfur donor + 2 S-Adenosyl-L-methionine + 2 e- + 2 H+ <=> Biotin + 2 L-Methionine + 2 5'-Deoxyadenosine (R01078, EC 2.8.1.6). Catalysed by biotin synthase: bioB (KQ246_05320).

## Pimeloyl-ACP biosynthesis, BioC-BioH pathway, malonyl-ACP => pimeloyl-ACP (module M00572, partly present)
(1) Malonyl-[acyl-carrier protein] => Malonyl-[acp] methyl ester. S-Adenosyl-L-methionine + Malonyl-[acyl-carrier protein] <=> S-Adenosyl-L-homocysteine + Malonyl-[acp] methyl ester (R09543, EC 2.1.1.197). Catalysed by malonyl-CoA O-methyltransferase: KQ246_05330.
(2) Malonyl-[acp] methyl ester => 3-Ketoglutaryl-[acp] methyl ester. Malonyl-[acp] methyl ester + Malonyl-[acyl-carrier protein] <=> 3-Ketoglutaryl-[acp] methyl ester + CO2 + Acyl-carrier protein (R10115, EC 2.3.1.179). Catalysed by 3-oxoacyl-[acyl-carrier-protein] synthase II: KQ246_20995.
(3) 3-Ketoglutaryl-[acp] methyl ester => 3-Hydroxyglutaryl-[acp] methyl ester. 3-Ketoglutaryl-[acp] methyl ester + NADPH + H+ <=> 3-Hydroxyglutaryl-[acp] methyl ester + NADP+ (R10116, EC 1.1.1.100). Catalysed by 3-oxoacyl-[acyl-carrier protein] reductase: KQ246_01965, fabG (KQ246_20990), fabG (KQ246_04825), KQ246_05690.
(4) 3-Hydroxyglutaryl-[acp] methyl ester => Enoylglutaryl-[acp] methyl ester. 3-Hydroxyglutaryl-[acp] methyl ester <=> Enoylglutaryl-[acp] methyl ester + H2O (R10117, EC 4.2.1.59). Catalysed by 3-hydroxyacyl-[acyl-carrier-protein] dehydratase: fabZ (KQ246_08730).
(5) Enoylglutaryl-[acp] methyl ester => Glutaryl-[acp] methyl ester. Reaction R10118. No gene is listed for this step.
(6) Glutaryl-[acp] methyl ester => 3-Ketopimeloyl-[acp] methyl ester. Glutaryl-[acp] methyl ester + Malonyl-[acyl-carrier protein] <=> 3-Ketopimeloyl-[acp] methyl ester + CO2 + Acyl-carrier protein (R10119, EC 2.3.1.179). Catalysed by 3-oxoacyl-[acyl-carrier-protein] synthase II: KQ246_20995.
(7) 3-Ketopimeloyl-[acp] methyl ester => 3-Hydroxypimeloyl-[acp] methyl ester. 3-Ketopimeloyl-[acp] methyl ester + NADPH + H+ <=> 3-Hydroxypimeloyl-[acp] methyl ester + NADP+ (R10120, EC 1.1.1.100). Catalysed by 3-oxoacyl-[acyl-carrier protein] reductase: KQ246_01965, fabG, KQ246_05690.
(8) 3-Hydroxypimeloyl-[acp] methyl ester => Enoylpimeloyl-[acp] methyl ester. 3-Hydroxypimeloyl-[acp] methyl ester <=> Enoylpimeloyl-[acp] methyl ester + H2O (R10121, EC 4.2.1.59). Catalysed by 3-hydroxyacyl-[acyl-carrier-protein] dehydratase: fabZ.
(9) Enoylpimeloyl-[acp] methyl ester => Pimeloyl-[acyl-carrier protein] methyl ester. Reaction R10122. No gene is listed for this step.
(10) Pimeloyl-[acyl-carrier protein] methyl ester => Pimeloyl-[acyl-carrier protein]. Pimeloyl-[acyl-carrier protein] methyl ester + H2O <=> Pimeloyl-[acyl-carrier protein] + Methanol (R09725, EC 3.1.1.85). Catalysed by pimeloyl-[acyl-carrier protein] methyl ester esterase: bioH (KQ246_12980).

## Further reactions
8-Amino-7-(carboxyamino)nonanoate => Dethiobiotin. 8-Amino-7-(carboxyamino)nonanoate + ATP <=> Dethiobiotin + ADP + Orthophosphate (R12934, EC 6.3.3.3). Catalysed by dethiobiotin synthetase: bioD.
Biotin => Biotinyl-5'-AMP. ATP + Biotin <=> Diphosphate + Biotinyl-5'-AMP (R01074, EC 6.3.4.15). Catalysed by BirA family transcriptional regulator, biotin operon repressor / biotin---[acetyl-CoA-carboxylase] ligase: birA (KQ246_13335).
Biotinyl-5'-AMP => Holo-[carboxylase]. Biotinyl-5'-AMP + Apo-[carboxylase] <=> AMP + Holo-[carboxylase] (R05145, EC 6.3.4.15). Catalysed by BirA family transcriptional regulator, biotin operon repressor / biotin---[acetyl-CoA-carboxylase] ligase: birA.

## Modules complete in this genome
Biotin biosynthesis, pimeloyl-ACP/CoA => biotin (M00123)
